RrC336_p6 targets (part 3 of 3)
Raphanus raphanistrum, PlantRegMap

Method: promoter scan with the factor's binding motif, no further support

Genes with the motif in their promoter, continued:
RrC4505_p2, RrC4505_p4, RrC4506_p1, RrC45076_p1, RrC4511_p6, RrC451_p2, RrC451_p4, RrC451_p7, RrC451_p9, RrC45208_p1, RrC4521_p1, RrC4521_p3, RrC4526_p2, RrC4526_p3, RrC452_p1, RrC452_p5, RrC452_p8, RrC452_p9, RrC45385_p1, RrC4548_p2, RrC4549_p2, RrC454_p2, RrC454_p4, RrC4554_p2, RrC4555_p3,
RrC4557_p2, RrC4558_p3, RrC455_p5, RrC455_p7, RrC455_p9, RrC4562_p2, RrC4566_p1, RrC456_p7, RrC45707_p1, RrC4573_p1, RrC4574_p3, RrC4574_p4, RrC4577_p2, RrC4577_p5, RrC4577_p6, RrC457_p4, RrC4586_p2, RrC4586_p4, RrC4587_p1, RrC458_p5, RrC458_p6, RrC4594_p1, RrC4594_p6, RrC4596_p1, RrC45998_p1,
RrC4599_p1, RrC459_p3, RrC45_p1, RrC45_p14, RrC4600_p1, RrC4604_p2, RrC46056_p1, RrC4606_p4, RrC460_p4, RrC4611_p1, RrC4612_p3, RrC4613_p2, RrC4613_p3, RrC46174_p1, RrC46182_p1, RrC4620_p2, RrC4621_p1, RrC4628_p3, RrC463_p10, RrC463_p3, RrC4640_p2, RrC4642_p1, RrC4648_p2, RrC4649_p1, RrC4649_p2,
RrC4649_p4, RrC4650_p1, RrC4651_p1, RrC46531_p1, RrC4657_p1, RrC4658_p2, RrC465_p2, RrC465_p7, RrC4660_p2, RrC4661_p1, RrC4661_p3, RrC4663_p4, RrC4663_p5, RrC4663_p7, RrC4664_p1, RrC4665_p5, RrC4666_p2, RrC466_p6, RrC466_p7, RrC4673_p1, RrC4677_p1, RrC467_p3, RrC4683_p2, RrC46850_p1, RrC4685_p3,
RrC4686_p1, RrC4688_p1, RrC468_p2, RrC468_p7, RrC468_p8, RrC4692_p1, RrC4694_p1, RrC469_p2, RrC469_p4, RrC469_p6, RrC46_p2, RrC46_p3, RrC46_p4, RrC4700_p2, RrC4706_p1, RrC4707_p2, RrC4708_p1, RrC470_p5, RrC4712_p1, RrC4713_p1, RrC4714_p1, RrC4714_p2, RrC4717_p2, RrC4719_p1, RrC47211_p1,
RrC4724_p1, RrC4724_p3, RrC472_p4, RrC472_p6, RrC4730_p1, RrC4732_p1, RrC4733_p3, RrC4740_p4, RrC4740_p5, RrC4741_p3, RrC4743_p2, RrC47488_p1, RrC4755_p1, RrC4758_p2, RrC4759_p1, RrC4760_p2, RrC4761_p3, RrC4764_p2, RrC4766_p3, RrC4766_p4, RrC476_p1, RrC4774_p2, RrC4779_p1, RrC47807_p1, RrC4780_p1,
RrC4782_p1, RrC4782_p3, RrC4789_p2, RrC4791_p1, RrC4797_p1, RrC47_p10, RrC47_p9, RrC4805_p1, RrC4812_p2, RrC4812_p3, RrC4817_p3, RrC4818_p1, RrC4818_p3, RrC481_p3, RrC4820_p1, RrC4820_p2, RrC4823_p2, RrC482_p2, RrC482_p4, RrC48312_p1, RrC4834_p2, RrC4835_p3, RrC4837_p1, RrC483_p2, RrC483_p6,
RrC4840_p1, RrC4840_p2, RrC4845_p1, RrC4846_p1, RrC4846_p4, RrC4847_p1, RrC4847_p2, RrC484_p4, RrC4855_p1, RrC4865_p2, RrC4869_p2, RrC486_p2, RrC486_p4, RrC4870_p1, RrC4871_p2, RrC4874_p1, RrC487_p1, RrC4880_p2, RrC4883_p1, RrC4885_p3, RrC4888_p2, RrC488_p3, RrC4893_p1, RrC4896_p1, RrC4896_p2,
RrC4898_p3, RrC489_p5, RrC48_p12, RrC48_p16, RrC48_p17, RrC48_p2, RrC48_p3, RrC48_p9, RrC4904_p5, RrC4906_p1, RrC490_p3, RrC4910_p3, RrC4911_p1, RrC4911_p2, RrC4913_p2, RrC4917_p3, RrC4927_p1, RrC492_p1, RrC492_p2, RrC492_p4, RrC492_p6, RrC492_p9, RrC4934_p2, RrC4936_p3, RrC4937_p2,
RrC4939_p2, RrC4945_p2, RrC4949_p3, RrC4953_p3, RrC49544_p1, RrC4958_p1, RrC4958_p5, RrC49599_p1, RrC4959_p1, RrC495_p2, RrC495_p5, RrC4962_p1, RrC4966_p1, RrC4967_p3, RrC4969_p3, RrC4970_p2, RrC4979_p1, RrC497_p4, RrC497_p5, RrC4986_p3, RrC4988_p2, RrC4992_p1, RrC4994_p2, RrC4995_p1, RrC499_p4,
RrC499_p5, RrC499_p8, RrC49_p5, RrC49_p6, RrC49_p9, RrC4_p2, RrC4_p23, RrC4_p24, RrC4_p5, RrC5007_p2, RrC5009_p2, RrC5009_p3, RrC5011_p1, RrC5013_p2, RrC5016_p1, RrC5017_p2, RrC50191_p1, RrC501_p4, RrC501_p5, RrC501_p6, RrC5021_p1, RrC5022_p2, RrC5027_p3, RrC5028_p1, RrC502_p5,
RrC5050_p1, RrC50568_p1, RrC5057_p1, RrC5063_p2, RrC506_p4, RrC506_p7, RrC5071_p1, RrC507_p1, RrC507_p2, RrC5086_p2, RrC5087_p1, RrC508_p2, RrC508_p3, RrC5090_p2, RrC5091_p2, RrC5095_p3, RrC5098_p3, RrC50_p6, RrC5109_p1, RrC5112_p2, RrC5113_p2, RrC51171_p1, RrC5120_p2, RrC5123_p1, RrC5125_p2,
RrC5128_p2, RrC5130_p1, RrC5132_p1, RrC5132_p3, RrC5136_p1, RrC5139_p1, RrC513_p4, RrC5140_p2, RrC5147_p2, RrC5148_p1, RrC5148_p2, RrC5148_p3, RrC514_p5, RrC5151_p2, RrC5154_p1, RrC5155_p5, RrC51575_p1, RrC5157_p3, RrC5158_p2, RrC515_p2, RrC5160_p3, RrC51619_p1, RrC5161_p2, RrC5163_p2, RrC5167_p3,
RrC5168_p2, RrC5168_p3, RrC516_p3, RrC5172_p2, RrC5174_p1, RrC5174_p2, RrC5175_p1, RrC5175_p2, RrC5175_p3, RrC517_p2, RrC517_p3, RrC517_p5, RrC5188_p2, RrC5194_p2, RrC5194_p3, RrC5195_p2, RrC5200_p1, RrC5201_p1, RrC5205_p3, RrC52114_p1, RrC52200_p1, RrC5221_p2, RrC5226_p1, RrC5227_p1, RrC5229_p1,
RrC522_p2, RrC5234_p1, RrC5235_p3, RrC5237_p1, RrC523_p4, RrC523_p5, RrC5240_p1, RrC5248_p1, RrC5253_p2, RrC5253_p3, RrC5254_p3, RrC5255_p3, RrC5259_p3, RrC525_p4, RrC525_p7, RrC5260_p1, RrC526_p3, RrC5274_p2, RrC5281_p1, RrC5282_p1, RrC5282_p3, RrC5283_p1, RrC5284_p2, RrC5285_p1, RrC5286_p2,
RrC528_p3, RrC528_p6, RrC528_p7, RrC5291_p1, RrC5297_p2, RrC529_p4, RrC52_p7, RrC5301_p1, RrC5303_p2, RrC5305_p1, RrC5306_p2, RrC530_p1, RrC530_p10, RrC530_p3, RrC530_p4, RrC530_p5, RrC530_p8, RrC530_p9, RrC53119_p1, RrC5311_p1, RrC5315_p4, RrC5317_p1, RrC5320_p1, RrC5323_p3, RrC5326_p1,
RrC5339_p2, RrC533_p3, RrC533_p4, RrC5340_p2, RrC5341_p3, RrC5342_p1, RrC5347_p2, RrC5349_p1, RrC5350_p2, RrC5351_p1, RrC5351_p2, RrC53544_p1, RrC5358_p1, RrC5361_p2, RrC5361_p3, RrC5365_p4, RrC5370_p2, RrC5370_p3, RrC5375_p2, RrC5376_p3, RrC5377_p1, RrC537_p1, RrC537_p3, RrC5385_p1, RrC538_p4,
RrC538_p6, RrC538_p7, RrC5392_p2, RrC5393_p2, RrC53970_p1, RrC539_p8, RrC53_p7, RrC5400_p3, RrC5401_p3, RrC5405_p1, RrC5405_p2, RrC5408_p1, RrC5408_p2, RrC5409_p2, RrC540_p5, RrC5410_p1, RrC5412_p3, RrC5413_p1, RrC5416_p4, RrC541_p7, RrC5421_p2, RrC5421_p3, RrC5423_p3, RrC5424_p1, RrC5424_p3,
RrC5425_p1, RrC5429_p2, RrC542_p1, RrC54385_p1, RrC543_p3, RrC543_p5, RrC5440_p2, RrC5440_p3, RrC5447_p2, RrC544_p2, RrC544_p6, RrC5456_p3, RrC5457_p1, RrC545_p5, RrC5462_p2, RrC5464_p1, RrC5465_p1, RrC546_p1, RrC547_p3, RrC5484_p1, RrC5485_p1, RrC5486_p4, RrC5490_p1, RrC54988_p1, RrC5499_p1,
RrC5499_p2, RrC549_p2, RrC5500_p2, RrC5501_p1, RrC5504_p1, RrC550_p2, RrC550_p3, RrC5511_p2, RrC5514_p1, RrC5517_p2, RrC5518_p1, RrC5521_p1, RrC552_p1, RrC552_p3, RrC552_p6, RrC5533_p1, RrC5535_p1, RrC5535_p2, RrC5546_p1, RrC554_p1, RrC554_p7, RrC5551_p1, RrC5553_p1, RrC555_p1, RrC555_p7,
RrC5560_p2, RrC5561_p4, RrC556_p4, RrC556_p5, RrC5574_p2, RrC5578_p2, RrC5582_p1, RrC5585_p3, RrC5590_p3, RrC5595_p1, RrC5598_p1, RrC5598_p2, RrC559_p7, RrC55_p10, RrC55_p11, RrC55_p4, RrC5608_p1, RrC5609_p1, RrC5611_p1, RrC5611_p5, RrC5613_p2, RrC56176_p1, RrC561_p4, RrC5621_p1, RrC56285_p1,
RrC5629_p1, RrC5632_p1, RrC5633_p2, RrC5638_p1, RrC563_p2, RrC5645_p2, RrC5646_p1, RrC5647_p1, RrC564_p2, RrC5651_p1, RrC5654_p2, RrC5656_p2, RrC5657_p2, RrC565_p6, RrC565_p7, RrC5662_p1, RrC5664_p1, RrC5666_p2, RrC566_p4, RrC5670_p3, RrC5674_p1, RrC5675_p2, RrC5676_p1, RrC567_p3, RrC567_p8,
RrC5684_p1, RrC5687_p1, RrC568_p2, RrC568_p6, RrC5695_p1, RrC5698_p2, RrC5703_p2, RrC5712_p2, RrC57167_p1, RrC5721_p1, RrC5721_p2, RrC5721_p3, RrC57253_p1, RrC5725_p1, RrC573_p5, RrC5743_p3, RrC5744_p1, RrC5744_p2, RrC574_p2, RrC574_p3, RrC5752_p2, RrC5753_p1, RrC5756_p4, RrC5759_p1, RrC5762_p1,
RrC57671_p1, RrC5768_p1, RrC576_p2, RrC576_p5, RrC5781_p1, RrC5781_p2, RrC5781_p3, RrC5783_p1, RrC5783_p2, RrC5788_p2, RrC5791_p2, RrC5792_p2, RrC5793_p2, RrC5793_p3, RrC5799_p2, RrC579_p2, RrC57_p1, RrC57_p6, RrC5804_p3, RrC5809_p2, RrC580_p2, RrC5810_p1, RrC5814_p1, RrC58191_p1, RrC581_p3,
RrC5820_p3, RrC5821_p1, RrC5824_p2, RrC5826_p3, RrC582_p2, RrC582_p3, RrC5830_p1, RrC5832_p2, RrC5837_p3, RrC5839_p1, RrC5839_p3, RrC5839_p4, RrC583_p2, RrC5840_p2, RrC5845_p1, RrC5848_p1, RrC584_p2, RrC584_p4, RrC584_p5, RrC5854_p5, RrC5857_p1, RrC5859_p4, RrC5861_p4, RrC5863_p2, RrC5865_p1,
RrC5868_p1, RrC5873_p1, RrC5874_p1, RrC5877_p1, RrC5881_p2, RrC58852_p1, RrC5886_p1, RrC5889_p1, RrC5892_p1, RrC5892_p3, RrC5895_p1, RrC5898_p1, RrC589_p7, RrC59009_p1, RrC5901_p2, RrC5907_p1, RrC5909_p1, RrC5913_p2, RrC5920_p1, RrC5925_p1, RrC5926_p3, RrC5927_p2, RrC5927_p3, RrC5931_p2, RrC5935_p2,
RrC5936_p1, RrC5941_p3, RrC5943_p1, RrC5948_p1, RrC5949_p1, RrC594_p1, RrC5957_p3, RrC5958_p1, RrC595_p7, RrC5963_p1, RrC5964_p1, RrC5965_p1, RrC5966_p1, RrC596_p3, RrC5975_p2, RrC5979_p3, RrC597_p4, RrC5980_p1, RrC5980_p2, RrC5980_p4, RrC5982_p1, RrC5984_p1, RrC5988_p3, RrC5990_p1, RrC5991_p2,
RrC5995_p1, RrC5996_p2, RrC5996_p3, RrC5999_p1, RrC599_p1, RrC59_p1, RrC59_p7, RrC5_p9, RrC6002_p2, RrC60054_p1, RrC6009_p2, RrC600_p5, RrC600_p6, RrC600_p7, RrC6010_p2, RrC6012_p1, RrC6014_p2, RrC6015_p2, RrC6026_p2, RrC6028_p1, RrC6029_p2, RrC602_p1, RrC602_p2, RrC602_p4, RrC602_p5,
RrC6034_p1, RrC6036_p1, RrC6039_p1, RrC6039_p2, RrC6051_p3, RrC6051_p4, RrC605_p4, RrC6065_p2, RrC6068_p1, RrC606_p1, RrC606_p10, RrC606_p2, RrC606_p8, RrC6071_p2, RrC6073_p2, RrC6076_p2, RrC6078_p1, RrC6078_p2, RrC6082_p1, RrC6084_p1, RrC6091_p2, RrC6092_p1, RrC6094_p3, RrC6097_p1, RrC6097_p2,
RrC6097_p3, RrC6099_p1, RrC60_p10, RrC60_p5, RrC60_p9, RrC6106_p2, RrC6107_p3, RrC610_p1, RrC610_p2, RrC6110_p1, RrC6110_p2, RrC6114_p2, RrC611_p6, RrC611_p7, RrC6123_p1, RrC6123_p2, RrC6128_p1, RrC6128_p2, RrC612_p4, RrC613_p2, RrC613_p3, RrC6142_p4, RrC6146_p3, RrC61488_p1, RrC614_p5,
RrC614_p9, RrC6153_p1, RrC6154_p1, RrC61553_p1, RrC615_p1, RrC6160_p2, RrC616_p1, RrC616_p3, RrC616_p4, RrC6172_p3, RrC617_p1, RrC617_p2, RrC6180_p4, RrC61838_p1, RrC6186_p2, RrC6187_p1, RrC6188_p1, RrC6189_p1, RrC6195_p2, RrC6195_p3, RrC61_p11, RrC61_p5, RrC61_p9, RrC6204_p1, RrC6204_p2,
RrC620_p3, RrC6213_p2, RrC6217_p2, RrC6220_p1, RrC6222_p3, RrC622_p2, RrC622_p4, RrC6230_p2, RrC6235_p1, RrC6235_p2, RrC6237_p1, RrC623_p1, RrC623_p5, RrC6240_p2, RrC6244_p1, RrC6248_p3, RrC624_p8, RrC6257_p3, RrC6259_p2, RrC625_p6, RrC6261_p2, RrC6263_p1, RrC6267_p1, RrC6280_p1, RrC6284_p2,
RrC6284_p3, RrC6285_p1, RrC6285_p2, RrC6286_p2, RrC62886_p1, RrC6288_p2, RrC628_p9, RrC6290_p1, RrC62919_p1, RrC6292_p1, RrC6298_p3, RrC629_p9, RrC62_p6, RrC62_p9, RrC6303_p1, RrC6303_p2, RrC6307_p1, RrC630_p7, RrC6315_p1, RrC6315_p3, RrC6323_p1, RrC6324_p1, RrC632_p2, RrC6330_p1, RrC63320_p1,
RrC6334_p4, RrC633_p3, RrC6347_p1, RrC634_p1, RrC6359_p1, RrC635_p4, RrC635_p6, RrC6361_p3, RrC6369_p2, RrC636_p4, RrC636_p6, RrC636_p8, RrC6374_p1, RrC6376_p1, RrC637_p3, RrC637_p4, RrC6394_p1, RrC6395_p1, RrC63970_p1, RrC639_p2, RrC63_p16, RrC6400_p1, RrC6405_p1, RrC6409_p2, RrC6409_p3,
RrC640_p7, RrC6410_p1, RrC6413_p2, RrC6417_p1, RrC641_p5, RrC6429_p3, RrC6439_p2, RrC6439_p3, RrC643_p1, RrC6448_p1, RrC6451_p2, RrC6452_p2, RrC6454_p3, RrC6456_p2, RrC6459_p1, RrC645_p1, RrC6461_p1, RrC6461_p3, RrC6463_p2, RrC6463_p3, RrC6463_p4, RrC6465_p1, RrC6466_p1, RrC6468_p1, RrC6475_p3,
RrC6478_p1, RrC6478_p2, RrC647_p7, RrC648_p4, RrC648_p5, RrC648_p8, RrC64_p2, RrC64_p3, RrC6508_p3, RrC6508_p4, RrC6517_p1, RrC6518_p1, RrC651_p2, RrC652_p2, RrC652_p4, RrC6537_p1, RrC653_p4, RrC653_p6, RrC6545_p1, RrC6547_p2, RrC654_p1, RrC654_p4, RrC6552_p2, RrC6553_p1, RrC6560_p1,
RrC6564_p2, RrC6571_p1, RrC6574_p1, RrC6577_p1, RrC6579_p1, RrC6579_p2, RrC6581_p3, RrC6584_p2, RrC6585_p3, RrC6586_p3, RrC6589_p2, RrC658_p3, RrC658_p4, RrC658_p5, RrC6597_p1, RrC6598_p1, RrC6601_p1, RrC6603_p1, RrC6604_p2, RrC6606_p2, RrC660_p1, RrC660_p7, RrC6610_p1, RrC6612_p5, RrC6617_p1,
RrC6617_p2, RrC6625_p2, RrC6626_p1, RrC662_p5, RrC662_p7, RrC6633_p1, RrC6634_p1, RrC6637_p1, RrC6637_p3, RrC6639_p2, RrC663_p2, RrC663_p3, RrC6643_p1, RrC6652_p2, RrC6653_p1, RrC6653_p2, RrC6657_p2, RrC6659_p1, RrC6661_p3, RrC6667_p3, RrC666_p5, RrC6681_p2, RrC6683_p1, RrC668_p1, RrC6691_p2,
RrC6699_p2, RrC66_p1, RrC66_p5, RrC6707_p1, RrC6708_p1, RrC670_p4, RrC670_p7, RrC671_p2, RrC671_p3, RrC6720_p2, RrC6724_p1, RrC672_p4, RrC6730_p1, RrC6733_p2, RrC6734_p2, RrC6734_p3, RrC6737_p3, RrC673_p4, RrC6746_p1, RrC6748_p1, RrC674_p5, RrC6751_p2, RrC6758_p1, RrC6768_p1, RrC6770_p1,
RrC6770_p2, RrC6782_p2, RrC6786_p3, RrC678_p5, RrC6798_p2, RrC6798_p3, RrC6798_p4, RrC6799_p1, RrC67_p7, RrC6805_p1, RrC680_p3, RrC6810_p1, RrC6810_p2, RrC6816_p1, RrC6818_p1, RrC6821_p2, RrC6829_p1, RrC6829_p2, RrC6829_p3, RrC682_p2, RrC682_p3, RrC6831_p1, RrC6833_p1, RrC6835_p1, RrC6836_p3,
RrC683_p1, RrC6840_p1, RrC6840_p2, RrC6840_p3, RrC6843_p2, RrC6845_p2, RrC6849_p2, RrC684_p3, RrC684_p5, RrC6851_p1, RrC6857_p1, RrC6858_p2, RrC685_p1, RrC685_p2, RrC685_p7, RrC686_p9, RrC6870_p2, RrC6871_p1, RrC6873_p1, RrC6876_p3, RrC6877_p1, RrC687_p4, RrC6880_p2, RrC6884_p1, RrC6887_p1,
RrC688_p1, RrC688_p6, RrC6893_p1, RrC6894_p1, RrC6899_p1, RrC6899_p2, RrC68_p1, RrC6909_p1, RrC6925_p1, RrC6929_p2, RrC6932_p1, RrC6932_p2, RrC6933_p1, RrC6934_p1, RrC693_p4, RrC693_p5, RrC693_p6, RrC6947_p3, RrC694_p2, RrC694_p3, RrC695_p1, RrC6965_p2, RrC696_p4, RrC6979_p1, RrC6981_p1,
RrC6982_p2, RrC6988_p1, RrC6989_p1, RrC698_p2, RrC6999_p2, RrC69_p1, RrC69_p3, RrC69_p9, RrC6_p5, RrC7008_p1, RrC700_p1, RrC700_p2, RrC700_p3, RrC700_p6, RrC7014_p1, RrC7016_p1, RrC7018_p1, RrC7019_p1, RrC701_p10, RrC701_p2, RrC701_p3, RrC7030_p1, RrC7030_p2, RrC7031_p1, RrC7034_p1,
RrC7034_p4, RrC7037_p2, RrC7048_p1, RrC7049_p1, RrC705_p2, RrC705_p6, RrC707_p3, RrC7081_p1, RrC708_p1, RrC7096_p3, RrC70_p12, RrC70_p2, RrC70_p4, RrC70_p8, RrC710_p1, RrC710_p2, RrC7113_p4, RrC7114_p2, RrC7121_p2, RrC7127_p2, RrC7128_p1, RrC7133_p2, RrC7137_p1, RrC7138_p1, RrC713_p6,
RrC7143_p1, RrC7144_p1, RrC7146_p1, RrC7148_p2, RrC7158_p1, RrC7159_p3, RrC715_p1, RrC715_p3, RrC7167_p2, RrC716_p2, RrC716_p4, RrC717_p3, RrC7181_p1, RrC7185_p1, RrC7186_p1, RrC7187_p1, RrC7187_p2, RrC7189_p1, RrC7197_p1, RrC7198_p1, RrC719_p4, RrC719_p7, RrC71_p1, RrC71_p4, RrC7202_p1,
RrC720_p2, RrC7213_p2, RrC721_p3, RrC721_p4, RrC7220_p1, RrC7228_p1, RrC7229_p2, RrC722_p2, RrC7235_p2, RrC723_p1, RrC723_p6, RrC7248_p3, RrC724_p3, RrC724_p4, RrC724_p8, RrC725_p3, RrC7261_p3, RrC7261_p4, RrC7265_p2, RrC7266_p1, RrC726_p1, RrC7270_p2, RrC7272_p2, RrC7274_p1, RrC727_p1,
RrC7281_p1, RrC7283_p3, RrC7288_p1, RrC7288_p2, RrC7293_p1, RrC729_p3, RrC72_p1, RrC7303_p1, RrC7303_p4, RrC7304_p2, RrC7309_p2, RrC730_p4, RrC7310_p1, RrC7312_p1, RrC7317_p2, RrC731_p4, RrC732_p6, RrC7334_p1, RrC7336_p1, RrC733_p1, RrC7346_p2, RrC734_p1, RrC734_p4, RrC734_p5, RrC7351_p1,
RrC7357_p1, RrC7358_p2, RrC7359_p2, RrC7363_p2, RrC7364_p1, RrC736_p1, RrC7383_p1, RrC7385_p1, RrC7385_p2, RrC7388_p1, RrC738_p4, RrC738_p6, RrC7398_p1, RrC739_p1, RrC739_p3, RrC739_p4, RrC739_p6, RrC7404_p2, RrC7405_p2, RrC740_p4, RrC740_p5, RrC740_p6, RrC7415_p1, RrC7428_p2, RrC742_p3,
RrC7430_p1, RrC7443_p3, RrC745_p4, RrC7460_p3, RrC7472_p2, RrC7473_p1, RrC7478_p2, RrC7481_p2, RrC7482_p1, RrC748_p4, RrC748_p5, RrC7499_p1, RrC749_p1, RrC74_p4, RrC7500_p1, RrC7510_p2, RrC7511_p1, RrC7511_p2, RrC7512_p1, RrC7516_p1, RrC7516_p2, RrC7525_p1, RrC7525_p2, RrC7529_p2, RrC7529_p3,
RrC752_p5, RrC7531_p2, RrC7531_p3, RrC7538_p3, RrC753_p2, RrC753_p3, RrC753_p4, RrC7542_p1, RrC7542_p2, RrC7544_p3, RrC754_p8, RrC7552_p1, RrC7555_p1, RrC7556_p1, RrC7567_p2, RrC7568_p2, RrC7568_p4, RrC7569_p4, RrC7573_p1, RrC757_p1, RrC7580_p1, RrC7580_p2, RrC7582_p1, RrC7587_p1, RrC7589_p2,
RrC758_p1, RrC7590_p2, RrC7590_p3, RrC7595_p3, RrC7603_p1, RrC7604_p1, RrC7604_p3, RrC760_p6, RrC7610_p3, RrC761_p3, RrC7628_p1, RrC7629_p3, RrC7631_p2, RrC7634_p2, RrC7645_p2, RrC764_p3, RrC764_p7, RrC7654_p2, RrC7659_p2, RrC765_p5, RrC7661_p2, RrC7662_p1, RrC7678_p1, RrC767_p4, RrC7681_p1,
RrC7683_p2, RrC768_p3, RrC7698_p1, RrC76_p1, RrC7704_p2, RrC7714_p2, RrC7715_p1, RrC7728_p1, RrC772_p3, RrC7730_p1, RrC7730_p2, RrC7731_p1, RrC7731_p3, RrC7735_p2, RrC7739_p1, RrC7745_p2, RrC7746_p1, RrC774_p4, RrC774_p6, RrC7750_p1, RrC7753_p1, RrC7764_p1, RrC7765_p1, RrC7765_p2, RrC7765_p3,
RrC776_p5, RrC776_p6, RrC7770_p2, RrC7770_p3, RrC7771_p1, RrC777_p4, RrC777_p7, RrC7780_p1, RrC7781_p3, RrC7787_p1, RrC778_p4, RrC7793_p1, RrC7796_p1, RrC7798_p1, RrC779_p6, RrC779_p7, RrC77_p11, RrC77_p14, RrC7805_p1, RrC7807_p2, RrC780_p6, RrC7811_p2, RrC7814_p1, RrC7817_p2, RrC7818_p3,
RrC7818_p4, RrC781_p2, RrC781_p5, RrC781_p6, RrC781_p7, RrC7827_p2, RrC7837_p1, RrC7837_p2, RrC7838_p1, RrC7839_p1, RrC783_p2, RrC7852_p3, RrC7852_p4, RrC7857_p1, RrC7859_p1, RrC7869_p2, RrC786_p7, RrC7873_p1, RrC7884_p1, RrC7886_p1, RrC7886_p2, RrC788_p2, RrC7892_p2, RrC7898_p1, RrC7899_p1,
RrC789_p1, RrC789_p8, RrC78_p6, RrC7901_p1, RrC7904_p1, RrC790_p2, RrC790_p4, RrC7913_p1, RrC7918_p1, RrC7919_p1, RrC791_p3, RrC791_p4, RrC7921_p1, RrC7921_p5, RrC792_p1, RrC792_p3, RrC792_p6, RrC792_p7, RrC792_p8, RrC793_p1, RrC7941_p3, RrC7950_p1, RrC7954_p1, RrC7958_p3, RrC7959_p2,
RrC795_p7, RrC7962_p1, RrC796_p4, RrC796_p5, RrC7976_p1, RrC7978_p4, RrC7981_p1, RrC798_p2, RrC798_p4, RrC798_p6, RrC7996_p1, RrC7996_p3, RrC79_p8, RrC7_p10, RrC7_p11, RrC7_p13, RrC7_p15, RrC7_p5, RrC7_p8, RrC7_p9, RrC8000_p1, RrC8002_p1, RrC800_p7, RrC8010_p3, RrC8018_p1,
RrC801_p4, RrC801_p5, RrC801_p6, RrC8020_p1, RrC8027_p2, RrC802_p2, RrC8031_p2, RrC8036_p4, RrC803_p4, RrC8043_p2, RrC8044_p1, RrC804_p6, RrC8051_p2, RrC8051_p3, RrC8053_p1, RrC8057_p2, RrC8058_p2, RrC805_p2, RrC8065_p2, RrC806_p1, RrC806_p5, RrC806_p7, RrC8072_p2, RrC8075_p2, RrC8075_p3,
RrC8077_p2, RrC807_p2, RrC807_p3, RrC8085_p2, RrC808_p1, RrC808_p3, RrC8095_p2, RrC8098_p1, RrC809_p3, RrC809_p4, RrC809_p5, RrC80_p14, RrC8102_p1, RrC8105_p1, RrC810_p2, RrC8111_p1, RrC811_p2, RrC811_p5, RrC8129_p2, RrC8136_p1, RrC8140_p1, RrC8150_p2, RrC8157_p1, RrC8158_p2, RrC815_p1,
RrC815_p2, RrC8165_p3, RrC8168_p2, RrC8172_p2, RrC817_p5, RrC8181_p1, RrC8185_p1, RrC8186_p2, RrC8186_p3, RrC8188_p2, RrC8191_p2, RrC8192_p1, RrC8196_p1, RrC81_p8, RrC8204_p1, RrC8205_p1, RrC8206_p2, RrC8216_p1, RrC8219_p1, RrC821_p2, RrC8226_p1, RrC8227_p3, RrC822_p2, RrC8231_p1, RrC8231_p3,
RrC823_p11, RrC823_p3, RrC823_p4, RrC823_p5, RrC823_p8, RrC8242_p1, RrC8244_p1, RrC8247_p3, RrC824_p5, RrC824_p6, RrC8252_p1, RrC8252_p2, RrC8255_p1, RrC8258_p1, RrC8259_p1, RrC825_p4, RrC825_p5, RrC8263_p1, RrC826_p5, RrC8278_p1, RrC8281_p1, RrC8287_p2, RrC8288_p1, RrC828_p3, RrC8294_p1,
RrC8295_p1, RrC829_p1, RrC829_p5, RrC82_p3, RrC8307_p2, RrC8309_p1, RrC8309_p2, RrC8311_p1, RrC8320_p3, RrC8329_p1, RrC8333_p1, RrC8334_p1, RrC8339_p2, RrC833_p1, RrC8346_p1, RrC8351_p3, RrC8358_p2, RrC8368_p2, RrC836_p7, RrC8378_p3, RrC837_p5, RrC838_p2, RrC83_p11, RrC8404_p1, RrC8406_p2,
RrC840_p1, RrC840_p3, RrC8413_p1, RrC8414_p3, RrC8416_p2, RrC841_p4, RrC841_p6, RrC8427_p2, RrC842_p10, RrC8430_p1, RrC8431_p2, RrC8434_p2, RrC844_p7, RrC845_p1, RrC845_p2, RrC845_p5, RrC8464_p1, RrC8465_p1, RrC8465_p3, RrC8466_p2, RrC8467_p1, RrC8475_p2, RrC847_p3, RrC847_p5, RrC8481_p1,
RrC8488_p1, RrC848_p4, RrC8494_p2, RrC84_p1, RrC84_p8, RrC8500_p2, RrC8501_p1, RrC8503_p1, RrC8512_p3, RrC8516_p1, RrC8517_p1, RrC851_p1, RrC8522_p2, RrC852_p3, RrC852_p4, RrC852_p5, RrC852_p7, RrC8531_p1, RrC8545_p1, RrC8545_p2, RrC8547_p2, RrC8548_p1, RrC8549_p1, RrC854_p4, RrC8554_p1,
RrC855_p2, RrC855_p4, RrC8564_p3, RrC856_p5, RrC857_p5, RrC858_p2, RrC858_p4, RrC8594_p1, RrC859_p3, RrC859_p5, RrC85_p5, RrC8602_p1, RrC8603_p2, RrC860_p1, RrC860_p3, RrC8611_p2, RrC8624_p1, RrC8628_p1, RrC862_p1, RrC862_p3, RrC862_p5, RrC862_p7, RrC8630_p1, RrC8634_p1, RrC863_p1,
RrC863_p3, RrC8641_p1, RrC8648_p1, RrC864_p5, RrC8653_p1, RrC865_p1, RrC8663_p1, RrC8663_p2, RrC866_p2, RrC866_p3, RrC8670_p1, RrC8672_p1, RrC867_p3, RrC8683_p2, RrC8685_p2, RrC8697_p1, RrC869_p1, RrC86_p5, RrC86_p6, RrC86_p7, RrC8706_p1, RrC8713_p1, RrC8714_p1, RrC871_p1, RrC872_p2,
RrC8734_p2, RrC8736_p1, RrC873_p7, RrC8740_p1, RrC8741_p2, RrC8748_p1, RrC8749_p1, RrC8749_p2, RrC874_p3, RrC8755_p1, RrC8758_p1, RrC875_p8, RrC8765_p2, RrC876_p3, RrC876_p4, RrC8776_p1, RrC8780_p1, RrC8780_p2, RrC8785_p2, RrC8798_p2, RrC879_p4, RrC87_p10, RrC87_p13, RrC87_p16, RrC87_p8,
RrC87_p9, RrC8805_p2, RrC8806_p3, RrC8808_p2, RrC8813_p2, RrC8813_p3, RrC8815_p1, RrC8815_p2, RrC8819_p1, RrC881_p3, RrC881_p4, RrC8827_p3, RrC882_p2, RrC8835_p1, RrC8838_p1, RrC883_p3, RrC8843_p1, RrC8850_p1, RrC8850_p2, RrC885_p1, RrC8862_p1, RrC8866_p1, RrC8867_p1, RrC887_p2, RrC8886_p2,
RrC8888_p1, RrC8888_p6, RrC8890_p2, RrC8894_p1, RrC8898_p1, RrC8905_p2, RrC8905_p3, RrC8914_p2, RrC891_p5, RrC8923_p2, RrC892_p1, RrC892_p4, RrC8937_p1, RrC893_p4, RrC8942_p1, RrC8943_p1, RrC8943_p2, RrC894_p2, RrC894_p3, RrC8958_p2, RrC895_p2, RrC896_p1, RrC896_p2, RrC8981_p1, RrC8983_p2,
RrC8988_p1, RrC8991_p1, RrC8992_p1, RrC8994_p1, RrC899_p4, RrC89_p10, RrC89_p2, RrC89_p5, RrC89_p8, RrC9001_p1, RrC9008_p1, RrC901_p5, RrC901_p8, RrC9023_p1, RrC902_p2, RrC902_p3, RrC9037_p1, RrC9048_p1, RrC904_p4, RrC9051_p1, RrC9056_p1, RrC9060_p2, RrC9068_p1, RrC9069_p1, RrC906_p3,
RrC907_p1, RrC9086_p2, RrC908_p5, RrC908_p6, RrC908_p7, RrC9094_p1, RrC9095_p1, RrC909_p1, RrC909_p2, RrC909_p3, RrC9102_p3, RrC9105_p2, RrC9106_p1, RrC9106_p2, RrC9114_p2, RrC9122_p1, RrC9124_p2, RrC9125_p2, RrC912_p3, RrC912_p4, RrC9136_p1, RrC9138_p2, RrC9138_p3, RrC9145_p1, RrC914_p2,
RrC914_p3, RrC915_p2, RrC9164_p2, RrC916_p4, RrC9170_p1, RrC9172_p1, RrC917_p1, RrC9185_p1, RrC9188_p1, RrC918_p2, RrC918_p4, RrC918_p7, RrC9191_p1, RrC9192_p1, RrC919_p2, RrC919_p3, RrC9201_p2, RrC9201_p4, RrC9205_p3, RrC9211_p1, RrC9212_p2, RrC921_p4, RrC922_p1, RrC9233_p4, RrC9234_p1,
RrC9235_p2, RrC9236_p1, RrC923_p3, RrC9249_p2, RrC9249_p3, RrC9253_p1, RrC925_p1, RrC9261_p2, RrC9262_p2, RrC9262_p4, RrC9266_p1, RrC9267_p1, RrC926_p2, RrC928_p4, RrC9293_p1, RrC9294_p1, RrC9295_p2, RrC92_p4, RrC9302_p1, RrC9310_p1, RrC9310_p2, RrC9312_p1, RrC9316_p2, RrC9317_p1, RrC9319_p1,
RrC931_p4, RrC9328_p2, RrC933_p4, RrC933_p8, RrC933_p9, RrC934_p2, RrC9350_p1, RrC9350_p2, RrC9359_p1, RrC935_p2, RrC9362_p1, RrC9368_p2, RrC936_p3, RrC936_p4, RrC936_p8, RrC937_p5, RrC937_p6, RrC937_p8, RrC9382_p2, RrC9389_p1, RrC938_p3, RrC938_p6, RrC9391_p1, RrC9392_p2, RrC93_p2,
RrC9405_p1, RrC9409_p1, RrC9414_p2, RrC9418_p1, RrC9419_p1, RrC941_p2, RrC9424_p2, RrC9429_p2, RrC942_p1, RrC9433_p1, RrC9433_p2, RrC943_p4, RrC943_p5, RrC9445_p2, RrC944_p5, RrC944_p6, RrC9454_p1, RrC9456_p2, RrC945_p3, RrC9466_p2, RrC946_p2, RrC946_p4, RrC9470_p1, RrC9477_p1, RrC947_p1,
RrC947_p4, RrC9480_p1, RrC9488_p4, RrC948_p2, RrC949_p1, RrC949_p6, RrC94_p5, RrC9502_p1, RrC950_p1, RrC9510_p2, RrC9511_p2, RrC9516_p2, RrC951_p4, RrC951_p8, RrC9524_p1, RrC9525_p1, RrC9528_p1, RrC952_p1, RrC954_p3, RrC9552_p1, RrC9552_p2, RrC9555_p3, RrC9557_p1, RrC9557_p2, RrC9558_p1,
RrC955_p2, RrC9568_p1, RrC9585_p1, RrC9587_p1, RrC9588_p1, RrC958_p1, RrC9598_p1, RrC959_p4, RrC95_p6, RrC9602_p1, RrC9607_p1, RrC9612_p2, RrC961_p5, RrC9621_p1, RrC9622_p2, RrC962_p3, RrC962_p4, RrC962_p5, RrC9631_p1, RrC9633_p1, RrC9635_p1, RrC9645_p1, RrC9648_p1, RrC9649_p2, RrC964_p1,
RrC964_p5, RrC9653_p1, RrC965_p4, RrC9682_p2, RrC9687_p2, RrC968_p7, RrC9693_p1, RrC9693_p2, RrC9694_p3, RrC9695_p3, RrC9696_p1, RrC9709_p1, RrC970_p1, RrC9711_p2, RrC9715_p1, RrC9715_p3, RrC9716_p1, RrC9718_p1, RrC971_p2, RrC9725_p1, RrC9731_p1, RrC9734_p2, RrC9736_p1, RrC973_p3, RrC973_p9,
RrC9750_p1, RrC9751_p2, RrC9769_p1, RrC976_p2, RrC9774_p2, RrC9775_p2, RrC977_p3, RrC977_p4, RrC9788_p1, RrC9791_p2, RrC9794_p2, RrC97_p11, RrC97_p6, RrC9814_p1, RrC981_p2, RrC9826_p3, RrC9847_p1, RrC9847_p2, RrC984_p2, RrC9854_p1, RrC9856_p1, RrC9857_p1, RrC9861_p1, RrC9866_p1, RrC986_p1,
RrC987_p4, RrC9892_p1, RrC98_p10, RrC98_p13, RrC98_p8, RrC98_p9, RrC9908_p2, RrC9908_p3, RrC990_p1, RrC9910_p1, RrC9917_p2, RrC991_p2, RrC991_p3, RrC991_p4, RrC9926_p1, RrC992_p3, RrC993_p5, RrC9947_p2, RrC9957_p2, RrC995_p1, RrC995_p2, RrC997_p5, RrC9986_p3, RrC9992_p1, RrC999_p2,
RrC999_p3, RrC999_p4, RrC99_p3, RrC99_p5, RrC99_p6, RrC9_p11, RrC9_p12, RrC9_p4, RrC9_p7, RrC9_p8
